Organism: Aquidulcibacter paucihalophilus 19MK03-0.1R-21, genome GCA_030285985.1 (Alphaproteobacteria); 11 of 21 orthologous groups of one pathway present.

- TufA, Translation elongation factor EF-Tu, a GTPase (COG0050): KB221_10505 (WIY68525.1, 396 aa), KB221_11075 (WIY68630.1, 396 aa)
- Pth, Peptidyl-tRNA hydrolase (COG0193; EC 3.1.1.29): KB221_12400 (WIY68877.1, 213 aa)
- PrfA, Protein chain release factor RF1 (COG0216): KB221_02405 (WIY69883.1, 355 aa)
- Efp, Translation elongation factor P (EF-P)/translation initiation factor 5A (eIF-5A) (COG0231): KB221_12340 (WIY68865.1, 189 aa)
- Tsf, Translation elongation factor EF-Ts (COG0264): KB221_08800 (WIY68203.1, 313 aa)
- InfC, Translation initiation factor IF-3 (COG0290): KB221_02665 (WIY69933.1, 173 aa)
- InfA, Translation initiation factor IF-1 (COG0361): KB221_11205 (WIY68649.1, 73 aa)
- FusA, Translation elongation factor EF-G, a GTPase (COG0480): KB221_10510 (WIY68526.1, 693 aa)
- InfB, Translation initiation factor IF-2, a GTPase (COG0532): KB221_15245 (WIY69405.1, 1000 aa)
- PrfB, Protein chain release factor PrfB (COG1186): KB221_00345 (WIY69490.1, 134 aa), KB221_06600 (WIY70686.1, 373 aa)
- PrfC, Peptide chain release factor RF-3 (COG4108): KB221_03860 (WIY70167.1, 548 aa)
Not found in this genome: SUI1 (COG0023), SUI2 (COG1093), GCD2 (COG1184), eRF1 (COG1503), GCD7 (COG1601), TIF6 (COG1976), EFB1 (COG2092), SelB (COG3276), TEF1 (COG5256), GCD11 (COG5257)

Pathway or system: Translation factors.
